One subsystem of EMBL GEMs Bacillus alkalitelluris 10368, a genome-scale metabolic model of Bacillus alkalitelluris 10368: 88 reactions and 38 genes.
The model file names no subsystems; reactions are grouped by the subsystem or pathway that their identifiers have in BiGG, VMH, KEGG or MetaCyc, so a group may be only a fragment of its pathway.

reaction | equation | compartment | EC | gene rule | PMID
1,2 diacylglycerol transport via flipping (periplasm to cytoplasm, n-C14:1) | 1,2-Diacyl-sn-glycerol (ditetradec-7-enoyl, n-C14:1) [periplasm] -> 1,2-Diacyl-sn-glycerol (ditetradec-7-enoyl, n-C14:1) [cytosol] | several | - | - | -
1,2 diacylglycerol transport via flipping (periplasm to cytoplasm, n-C18:0) | 1,2-Diacyl-sn-glycerol (dioctadecanoyl, n-C18:0) [periplasm] -> 1,2-Diacyl-sn-glycerol (dioctadecanoyl, n-C18:0) [cytosol] | several | - | - | -
2-Acyl-sn-glycero-3-phosphatidate (n-C12:0) transporter via facilitated diffusion (periplasm) | 2-dodecanoyl-sn-glycerol 3-phosphate [periplasm] -> 2-dodecanoyl-sn-glycerol 3-phosphate [cytosol] | several | - | - | -
2-Acyl-sn-glycero-3-phosphatidate (n-C14:0) transporter via facilitated diffusion (periplasm) | 2-tetradecanoyl-sn-glycerol 3-phosphate [periplasm] -> 2-tetradecanoyl-sn-glycerol 3-phosphate [cytosol] | several | - | - | -
2-Acyl-sn-glycero-3-phosphatidate (n-C16:1) transporter via facilitated diffusion (periplasm) | 2-hexadec-9-enoyl-sn-glycerol 3-phosphate [periplasm] -> 2-hexadec-9-enoyl-sn-glycerol 3-phosphate [cytosol] | several | - | - | -
2-Acyl-sn-glycero-3-phosphatidate (n-C18:1) transporter via facilitated diffusion (periplasm) | 2-octadec-11-enoyl-sn-glycerol 3-phosphate [periplasm] -> 2-octadec-11-enoyl-sn-glycerol 3-phosphate [cytosol] | several | - | - | -
2-Acyl-sn-glycero-3-phosphoethanolamine (n-C12:0) transporter via facilitated diffusion (periplasm) | 2-Acyl-sn-glycero-3-phosphoethanolamine (n-C12:0) [periplasm] -> 2-Acyl-sn-glycero-3-phosphoethanolamine (n-C12:0) [cytosol] | several | - | - | -
2-Acyl-sn-glycero-3-phosphoethanolamine (n-C14:0) transporter via facilitated diffusion (periplasm) | 2-Acyl-sn-glycero-3-phosphoethanolamine (n-C14:0) [periplasm] -> 2-Acyl-sn-glycero-3-phosphoethanolamine (n-C14:0) [cytosol] | several | - | - | -
2-Acyl-sn-glycero-3-phosphoethanolamine (n-C14:1) transporter via facilitated diffusion (periplasm) | 2-Acyl-sn-glycero-3-phosphoethanolamine (n-C14:1) [periplasm] -> 2-Acyl-sn-glycero-3-phosphoethanolamine (n-C14:1) [cytosol] | several | - | - | -
2-Acyl-sn-glycero-3-phosphoethanolamine (n-C16:0) transporter via facilitated diffusion (periplasm) | 2-Acyl-sn-glycero-3-phosphoethanolamine (n-C16:0) [periplasm] -> 2-Acyl-sn-glycero-3-phosphoethanolamine (n-C16:0) [cytosol] | several | - | - | -
2-Acyl-sn-glycero-3-phosphoethanolamine (n-C18:0) transporter via facilitated diffusion (periplasm) | 2-Acyl-sn-glycero-3-phosphoethanolamine (n-C18:0) [periplasm] -> 2-Acyl-sn-glycero-3-phosphoethanolamine (n-C18:0) [cytosol] | several | - | - | -
2-Acyl-sn-glycero-3-phosphoethanolamine (n-C18:1) transporter via facilitated diffusion (periplasm) | 2-Acyl-sn-glycero-3-phosphoethanolamine (n-C18:1) [periplasm] -> 2-Acyl-sn-glycero-3-phosphoethanolamine (n-C18:1) [cytosol] | several | - | - | -
2-Acyl-sn-glycero-3-phosphoglycerol (n-C18:1) transporter via facilitated diffusion (periplasm) | 2-Acyl-sn-glycero-3-phosphoglycerol (n-C18:1) [periplasm] -> 2-Acyl-sn-glycero-3-phosphoglycerol (n-C18:1) [cytosol] | several | - | - | -
2DHGLCNkt tpp | H+ [periplasm] + 2-Dehydro-D-gluconate [periplasm] -> H+ [cytosol] + 2-Dehydro-D-gluconate [cytosol] | several | - | - | -
4-hydroxybenzoaldehyde transport in via proton symport  (periplasm) | H+ [periplasm] + 4-Hydroxybenzaldehyde [periplasm] -> H+ [cytosol] + 4-Hydroxybenzaldehyde [cytosol] | several | - | - | -
4 hydroxyphenylacetate transport in via proton symport periplasm | H+ [periplasm] + 4-Hydroxyphenylacetate [periplasm] -> H+ [cytosol] + 4-Hydroxyphenylacetate [cytosol] | several | - | WP_088075635.1 | -
D-alanyl-D-alanine (DalaDala) transport via ABC system (periplasm) | ATP [cytosol] + H2O [cytosol] + D-Alanyl-D-alanine [periplasm] -> ADP [cytosol] + D-Alanyl-D-alanine [cytosol] + H+ [cytosol] + Phosphate [cytosol] | several | - | - | -
L-ascorbate transport via PEP:Pyr PTS (periplasm) | Phosphoenolpyruvate [cytosol] + L-Ascorbate [periplasm] -> L-ascorbate-6-phosphate [cytosol] + Pyruvate [cytosol] | several | - | - | -
Arsenite transporter via sodium antiport (periplasm) | Arsenite [cytosol] + Sodium [periplasm] -> Sodium [cytosol] + Arsenite [periplasm] | several | - | WP_088073225.1 | -
L-asparate transport via proton symport (3 H) (periplasm) | L-Aspartate [periplasm] + 3 H+ [periplasm] -> L-Aspartate [cytosol] + 3 H+ [cytosol] | several | - | WP_088073550.1 | -
Butyrate transport via proton symport, reversible (periplasm) | Butyrate (n-C4:0) [periplasm] + H+ [periplasm] <-> Butyrate (n-C4:0) [cytosol] + H+ [cytosol] | several | - | - | -
Benzaldehyde transport in via proton symport (periplasm) | H+ [periplasm] + Benzaldehyde [periplasm] -> H+ [cytosol] + Benzaldehyde [cytosol] | several | - | - | -
L-Cysteinylglycine (Cys-Gly) transport via ABC system (periplasm) | ATP [cytosol] + H2O [cytosol] + Cys-Gly [periplasm] -> ADP [cytosol] + Cys-Gly [cytosol] + H+ [cytosol] + Phosphate [cytosol] | several | - | - | -
CO2 transporter via diffusion (periplasm) | CO2 [periplasm] <-> CO2 [cytosol] | several | - | none (spontaneous) | -
D-alanine transport in via proton symport (periplasm) | D-Alanine [periplasm] + H+ [periplasm] -> D-Alanine [cytosol] + H+ [cytosol] | several | - | - | -
D-arabinose transport via proton antiport (periplasm) | H+ [periplasm] + D Arabinose [cytosol] -> H+ [cytosol] + D Arabinose [periplasm] | several | - | WP_088076238.1 | -
Ethanesulfonate transport via ABC system (periplasm) | ATP [cytosol] + H2O [cytosol] + Ethanesulfonate [periplasm] -> ADP [cytosol] + Ethanesulfonate [cytosol] + H+ [cytosol] + Phosphate [cytosol] | several | - | (WP_088073730.1 and WP_088073731.1 and WP_088073732.1) or (WP_088075243.1 and WP_088075244.1 and WP_088075245.1) or (WP_088076782.1 and WP_088076783.1 and WP_088076784.1) | -
Ethanol reversible transport via diffusion (periplasm) | Ethanol [periplasm] <-> Ethanol [cytosol] | several | - | none (spontaneous) | -
Fatty-acid--CoA ligase (isovalerate transport via vectoral Co-A coupling) | ATP [cytosol] + CoA [cytosol] + H+ [periplasm] + 3-Methylbutanoic acid [periplasm] -> AMP [cytosol] + H+ [cytosol] + Diphosphate [cytosol] + Isovaleryl-CoA [cytosol] | several | - | - | -
Iron (II) transport via ABC system (GTP) (periplasm) | GTP [cytosol] + H2O [cytosol] + Fe2+ [periplasm] -> Fe2+ [cytosol] + GDP [cytosol] + H+ [cytosol] + Phosphate [cytosol] | several | - | WP_088073418.1 | -
Iron (III) transport via ABC system (GTP) (periplasm) | GTP [cytosol] + H2O [cytosol] + Fe3+ [periplasm] -> Fe3+ [cytosol] + GDP [cytosol] + H+ [cytosol] + Phosphate [cytosol] | several | - | WP_088073418.1 | -
Fumarate transport via proton symport (3 H) (periplasm) | Fumarate [periplasm] + 3 H+ [periplasm] -> Fumarate [cytosol] + 3 H+ [cytosol] | several | - | WP_088073550.1 | -
Succinate:fumarate antiporter (periplasm) | Succinate [cytosol] + Fumarate [periplasm] <-> Fumarate [cytosol] + Succinate [periplasm] | several | - | WP_088073550.1 | -
Succintate transport via proton symport (3 H) (periplasm) | 3 H+ [periplasm] + Succinate [periplasm] -> 3 H+ [cytosol] + Succinate [cytosol] | several | - | WP_088073550.1 | -
D-galacturonate transport via proton symport, reversible (periplasm) | D-Galacturonate [periplasm] + H+ [periplasm] <-> D-Galacturonate [cytosol] + H+ [cytosol] | several | - | - | -
D-glucose transport via PEP:Pyr PTS (periplasm) | Phosphoenolpyruvate [cytosol] + D-Glucose [periplasm] -> D-Glucose 6-phosphate [cytosol] + Pyruvate [cytosol] | several | - | - | -
Na+/glutamate symport (periplasm) | L-Glutamate [periplasm] + Sodium [periplasm] -> L-Glutamate [cytosol] + Sodium [cytosol] | several | - | - | -
Glycerol-3-phosphate : phosphate antiporter (periplasm) | Phosphate [cytosol] + Glycerol 3-phosphate [periplasm] -> Glycerol 3-phosphate [cytosol] + Phosphate [periplasm] | several | - | - | -
Glycolate transport via proton symport, reversible (periplasm) | Glycolate [periplasm] + H+ [periplasm] <-> Glycolate [cytosol] + H+ [cytosol] | several | - | WP_088074238.1 | -
Glycerol transport via channel (periplasm) | Glycerol [cytosol] <-> Glycerol [periplasm] | several | - | none (spontaneous) | -
Glutathione export via ABC system (cytoplasm to periplasm) | ATP [cytosol] + Reduced glutathione [cytosol] + H2O [cytosol] -> ADP [cytosol] + H+ [cytosol] + Phosphate [cytosol] + Reduced glutathione [periplasm] | several | - | WP_088075594.1 or (WP_088073689.1 and WP_088073690.1) or (WP_088073689.1 and WP_088075730.1) or (WP_088073690.1 and WP_088075731.1) | -
H2O transport via diffusion (periplasm) | H2O [periplasm] <-> H2O [cytosol] | several | - | none (spontaneous) | -
Hydrogen transport diffusion (periplasm) | H2 [periplasm] <-> H2 [cytosol] | several | - | none (spontaneous) | -
L-histidine reversible transport via proton symport (periplasm) | H+ [periplasm] + L-Histidine [periplasm] <-> H+ [cytosol] + L-Histidine [cytosol] | several | - | WP_088075282.1 | -
Isethionate transport via ABC system (periplasm) | ATP [cytosol] + H2O [cytosol] + Isethionic acid [periplasm] -> ADP [cytosol] + H+ [cytosol] + Isethionic acid [cytosol] + Phosphate [cytosol] | several | - | (WP_088073730.1 and WP_088073731.1 and WP_088073732.1) or (WP_088075243.1 and WP_088075244.1 and WP_088075245.1) or (WP_088076782.1 and WP_088076783.1 and WP_088076784.1) | -
Malate transport via proton symport (3 H) (periplasm) | 3 H+ [periplasm] + L-Malate [periplasm] -> 3 H+ [cytosol] + L-Malate [cytosol] | several | - | WP_088073550.1 | -
Methanol reversible transport via diffusion (periplasm) | Methanol [periplasm] <-> Methanol [cytosol] | several | - | none (spontaneous) | -
Methanesulfonate transport via ABC system (periplasm) | ATP [cytosol] + H2O [cytosol] + Methanesulfonate [periplasm] -> ADP [cytosol] + H+ [cytosol] + Methanesulfonate [cytosol] + Phosphate [cytosol] | several | - | (WP_088073730.1 and WP_088073731.1 and WP_088073732.1) or (WP_088075243.1 and WP_088075244.1 and WP_088075245.1) or (WP_088076782.1 and WP_088076783.1 and WP_088076784.1) | -
Oxalate:Formate antiporter (periplasm) | Formate [cytosol] + Oxalate [periplasm] <-> Oxalate [cytosol] + Formate [periplasm] | several | - | WP_088075935.1 | -
Phosphatidate transport via ABC system (n-C12:0, periplasm) | ATP [cytosol] + H2O [cytosol] + 1,2-didodecanoyl-sn-glycerol 3-phosphate [cytosol] -> ADP [cytosol] + H+ [cytosol] + Phosphate [cytosol] + 1,2-didodecanoyl-sn-glycerol 3-phosphate [periplasm] | several | - | WP_088073544.1 or WP_088074283.1 or WP_088077665.1 | -
Phosphatidate transport via ABC system (n-C14:0, periplasm) | ATP [cytosol] + H2O [cytosol] + 1,2-ditetradecanoyl-sn-glycerol 3-phosphate [cytosol] -> ADP [cytosol] + H+ [cytosol] + Phosphate [cytosol] + 1,2-ditetradecanoyl-sn-glycerol 3-phosphate [periplasm] | several | - | WP_088073544.1 or WP_088074283.1 or WP_088077665.1 | -
Phosphatidate transport via ABC system (n-C14:1, periplasm) | ATP [cytosol] + H2O [cytosol] + 1,2-ditetradec-7-enoyl-sn-glycerol 3-phosphate [cytosol] -> ADP [cytosol] + H+ [cytosol] + Phosphate [cytosol] + 1,2-ditetradec-7-enoyl-sn-glycerol 3-phosphate [periplasm] | several | - | WP_088073544.1 or WP_088074283.1 or WP_088077665.1 | -
Phosphatidate transport via ABC system (n-C16:0, periplasm) | ATP [cytosol] + H2O [cytosol] + 1,2-dihexadecanoyl-sn-glycerol 3-phosphate [cytosol] -> ADP [cytosol] + H+ [cytosol] + Phosphate [cytosol] + 1,2-dihexadecanoyl-sn-glycerol 3-phosphate [periplasm] | several | - | WP_088073544.1 or WP_088074283.1 or WP_088077665.1 | -
Phosphatidate transport via ABC system (n-C16:1, periplasm) | ATP [cytosol] + H2O [cytosol] + 1,2-dihexadec-9-enoyl-sn-glycerol 3-phosphate [cytosol] -> ADP [cytosol] + H+ [cytosol] + Phosphate [cytosol] + 1,2-dihexadec-9-enoyl-sn-glycerol 3-phosphate [periplasm] | several | - | WP_088073544.1 or WP_088074283.1 or WP_088077665.1 | -
Phosphatidate transport via ABC system (n-C18:0, periplasm) | ATP [cytosol] + H2O [cytosol] + 1,2-dioctadecanoyl-sn-glycerol 3-phosphate [cytosol] -> ADP [cytosol] + H+ [cytosol] + Phosphate [cytosol] + 1,2-dioctadecanoyl-sn-glycerol 3-phosphate [periplasm] | several | - | WP_088073544.1 or WP_088074283.1 or WP_088077665.1 | -
Phosphatidate transport via ABC system (n-C18:1, periplasm) | ATP [cytosol] + H2O [cytosol] + 1,2-dioctadec-11-enoyl-sn-glycerol 3-phosphate [cytosol] -> ADP [cytosol] + H+ [cytosol] + Phosphate [cytosol] + 1,2-dioctadec-11-enoyl-sn-glycerol 3-phosphate [periplasm] | several | - | WP_088073544.1 or WP_088074283.1 or WP_088077665.1 | -
Phenylacetic acid transport via sodium symport MSF | Sodium [periplasm] + Phenylacetic acid [periplasm] <-> Sodium [cytosol] + Phenylacetic acid [cytosol] | several | - | - | -
Phosphatidylethanolamine transport via ABC system (n-C12:0, periplasm) | ATP [cytosol] + H2O [cytosol] + Phosphatidylethanolamine (didodecanoyl, n-C12:0) [cytosol] -> ADP [cytosol] + H+ [cytosol] + Phosphate [cytosol] + Phosphatidylethanolamine (didodecanoyl, n-C12:0) [periplasm] | several | - | WP_088073544.1 or WP_088074283.1 or WP_088075768.1 or WP_088077665.1 | -
Phosphatidylethanolamine transport via ABC system (n-C14:0, periplasm) | ATP [cytosol] + H2O [cytosol] + Phosphatidylethanolamine (ditetradecanoyl, n-C14:0) [cytosol] -> ADP [cytosol] + H+ [cytosol] + Phosphate [cytosol] + Phosphatidylethanolamine (ditetradecanoyl, n-C14:0) [periplasm] | several | - | WP_088073544.1 or WP_088074283.1 or WP_088077665.1 | -
Phosphatidylethanolamine transport via ABC system (n-C14:1, periplasm) | ATP [cytosol] + H2O [cytosol] + Phosphatidylethanolamine (ditetradec-7-enoyl, n-C14:1) [cytosol] -> ADP [cytosol] + H+ [cytosol] + Phosphate [cytosol] + Phosphatidylethanolamine (ditetradec-7-enoyl, n-C14:1) [periplasm] | several | - | WP_088073544.1 or WP_088074283.1 or WP_088077665.1 | -
Phosphatidylethanolamine transport via ABC system (n-C16:0, periplasm) | ATP [cytosol] + H2O [cytosol] + Phosphatidylethanolamine (dihexadecanoyl, n-C16:0) [cytosol] -> ADP [cytosol] + H+ [cytosol] + Phosphate [cytosol] + Phosphatidylethanolamine (dihexadecanoyl, n-C16:0) [periplasm] | several | - | WP_088073544.1 or WP_088074283.1 or WP_088075768.1 or WP_088077665.1 | -
Phosphatidylethanolamine transport via ABC system (n-C18:0, periplasm) | ATP [cytosol] + H2O [cytosol] + Phosphatidylethanolamine (dioctadecanoyl, n-C18:0) [cytosol] -> ADP [cytosol] + H+ [cytosol] + Phosphate [cytosol] + Phosphatidylethanolamine (dioctadecanoyl, n-C18:0) [periplasm] | several | - | WP_088073544.1 or WP_088074283.1 or WP_088075768.1 or WP_088077665.1 | -
Phosphatidylethanolamine transport via ABC system (n-C18:1, periplasm) | ATP [cytosol] + H2O [cytosol] + Phosphatidylethanolamine (dioctadec-11-enoyl, n-C18:1) [cytosol] -> ADP [cytosol] + H+ [cytosol] + Phosphate [cytosol] + Phosphatidylethanolamine (dioctadec-11-enoyl, n-C18:1) [periplasm] | several | - | WP_088073544.1 or WP_088074283.1 or WP_088075768.1 or WP_088077665.1 | -
Phosphatidylglycerol transport via ABC system (n-C12:0, periplasm) | ATP [cytosol] + H2O [cytosol] + Phosphatidylglycerol (didodecanoyl, n-C12:0) [cytosol] -> ADP [cytosol] + H+ [cytosol] + Phosphate [cytosol] + Phosphatidylglycerol (didodecanoyl, n-C12:0) [periplasm] | several | - | WP_088073544.1 or WP_088074283.1 or WP_088077665.1 | -
Phosphatidylglycerol transport via ABC system (n-C14:0, periplasm) | ATP [cytosol] + H2O [cytosol] + Phosphatidylglycerol (ditetradecanoyl, n-C14:0) [cytosol] -> ADP [cytosol] + H+ [cytosol] + Phosphate [cytosol] + Phosphatidylglycerol (ditetradecanoyl, n-C14:0) [periplasm] | several | - | WP_088073544.1 or WP_088074283.1 or WP_088077665.1 | -
Phosphatidylglycerol transport via ABC system (n-C14:1, periplasm) | ATP [cytosol] + H2O [cytosol] + Phosphatidylglycerol (ditetradec-7-enoyl, n-C14:1) [cytosol] -> ADP [cytosol] + H+ [cytosol] + Phosphate [cytosol] + Phosphatidylglycerol (ditetradec-7-enoyl, n-C14:1) [periplasm] | several | - | WP_088073544.1 or WP_088074283.1 or WP_088077665.1 | -
Phosphatidylglycerol transport via ABC system (n-C16:1, periplasm) | ATP [cytosol] + H2O [cytosol] + Phosphatidylglycerol (dihexadec-9-enoyl, n-C16:1) [cytosol] -> ADP [cytosol] + H+ [cytosol] + Phosphate [cytosol] + Phosphatidylglycerol (dihexadec-9-enoyl, n-C16:1) [periplasm] | several | - | WP_088073544.1 or WP_088074283.1 or WP_088077665.1 | -
Phosphatidylglycerol transport via ABC system (n-C18:0, periplasm) | ATP [cytosol] + H2O [cytosol] + Phosphatidylglycerol (dioctadecanoyl, n-C18:0) [cytosol] -> ADP [cytosol] + H+ [cytosol] + Phosphate [cytosol] + Phosphatidylglycerol (dioctadecanoyl, n-C18:0) [periplasm] | several | - | WP_088073544.1 or WP_088074283.1 or WP_088077665.1 | -
Phosphatidylglycerol transport via ABC system (n-C18:1, periplasm) | ATP [cytosol] + H2O [cytosol] + Phosphatidylglycerol (dioctadec-11-enoyl, n-C18:1) [cytosol] -> ADP [cytosol] + H+ [cytosol] + Phosphate [cytosol] + Phosphatidylglycerol (dioctadec-11-enoyl, n-C18:1) [periplasm] | several | - | WP_088073544.1 or WP_088074283.1 or WP_088077665.1 | -
Phosphatidylglycerophosphate transport via ABC system (n-C16:1, periplasm) | ATP [cytosol] + H2O [cytosol] + Phosphatidylglycerophosphate (dihexadec-9-enoyl, n-C16:1) [cytosol] -> ADP [cytosol] + H+ [cytosol] + Phosphate [cytosol] + Phosphatidylglycerophosphate (dihexadec-9-enoyl, n-C16:1) [periplasm] | several | - | WP_088073544.1 or WP_088074283.1 or WP_088075768.1 or WP_088077665.1 | -
Phosphatidylglycerophosphate transport via ABC system (n-C18:1, periplasm) | ATP [cytosol] + H2O [cytosol] + Phosphatidylglycerophosphate (dioctadec-11-enoyl, n-C18:1) [cytosol] -> ADP [cytosol] + H+ [cytosol] + Phosphate [cytosol] + Phosphatidylglycerophosphate (dioctadec-11-enoyl, n-C18:1) [periplasm] | several | - | WP_088073544.1 or WP_088074283.1 or WP_088075768.1 or WP_088077665.1 | -
Protoheme transport via ABC system (periplasm) | ATP [cytosol] + H2O [cytosol] + Protoheme [cytosol] -> ADP [cytosol] + H+ [cytosol] + Phosphate [cytosol] + Protoheme [periplasm] | several | 3.6.3.41 | WP_088074689.1 and WP_088074690.1 and WP_088074697.1 | -
Pantothenate sodium symporter (periplasm) | Sodium [periplasm] + (R)-Pantothenate [periplasm] -> Sodium [cytosol] + (R)-Pantothenate [cytosol] | several | - | WP_088073598.1 | -
Na+/Propionate symporter (periplasm) | Sodium [periplasm] + Propionate (n-C3:0) [periplasm] -> Sodium [cytosol] + Propionate (n-C3:0) [cytosol] | several | - | WP_088073470.1 | -
Na+/Proline-L symporter (periplasm) | Sodium [periplasm] + L-Proline [periplasm] -> Sodium [cytosol] + L-Proline [cytosol] | several | - | WP_088073470.1 | -
L-serine reversible transport via proton symport (periplasm) | H+ [periplasm] + L-Serine [periplasm] <-> H+ [cytosol] + L-Serine [cytosol] | several | - | - | -
L-serine via sodium symport (periplasm) | Sodium [periplasm] + L-Serine [periplasm] -> Sodium [cytosol] + L-Serine [cytosol] | several | - | WP_088075968.1 | -
D Tartrate facilitated transport periplasm | D-tartrate [periplasm] <-> D-tartrate [cytosol] | several | - | - | -
D-tartrate transport via proton symport (3 H) (periplasm) | 3 H+ [periplasm] + D-tartrate [periplasm] -> 3 H+ [cytosol] + D-tartrate [cytosol] | several | - | WP_088073550.1 | -
L-tyrosine reversible transport via proton symport (periplasm) | H+ [periplasm] + L-Tyrosine [periplasm] <-> H+ [cytosol] + L-Tyrosine [cytosol] | several | - | WP_088075282.1 or WP_088076767.1 | -
D-xylose transport via ABC system (periplasm) | ATP [cytosol] + H2O [cytosol] + D-Xylose [periplasm] -> ADP [cytosol] + H+ [cytosol] + Phosphate [cytosol] + D-Xylose [cytosol] | several | - | WP_088076697.1 and WP_088076698.1 and WP_088076699.1 | -
Arsenate reversible transport via symport (periplasm) | H+ [periplasm] + Arsenate [periplasm] <-> Arsenate [cytosol] + H+ [cytosol] | several | - | - | -
Arsenate transporter via sodium antiport (periplasm) | Arsenate [cytosol] + Sodium [periplasm] -> Sodium [cytosol] + Arsenate [periplasm] | several | - | WP_088073225.1 | -
L-cysteine export via ABC system (cytoplasm to periplasm) | ATP [cytosol] + L-Cysteine [cytosol] + H2O [cytosol] -> ADP [cytosol] + H+ [cytosol] + Phosphate [cytosol] + L-Cysteine [periplasm] | several | 3.6.3.21 | (WP_088073689.1 and WP_088073690.1) or (WP_088073689.1 and WP_088075730.1) or (WP_088073690.1 and WP_088075731.1) | -
L-cysteine uptake via ABC system (periplasm) | ATP [cytosol] + H2O [cytosol] + L-Cysteine [periplasm] -> ADP [cytosol] + L-Cysteine [cytosol] + H+ [cytosol] + Phosphate [cytosol] | several | 3.6.3.21 | - | -
L-cysteine export via facilitated transport | L-Cysteine [cytosol] -> L-Cysteine [periplasm] | several | - | WP_088073718.1 | -
L-threonine efflux transport via proton antiport (periplasm) | L-Threonine [cytosol] + H+ [periplasm] -> H+ [cytosol] + L-Threonine [periplasm] | several | - | WP_088076031.1 | -
L-threonine  via sodium symport (periplasm) | Sodium [periplasm] + L-Threonine [periplasm] -> Sodium [cytosol] + L-Threonine [cytosol] | several | - | WP_088075968.1 | -

Subsystem: Transport, Inner Membrane